One subsystem of AGORA2 Clostridioides difficile ERR2221225, a genome-scale metabolic model of Clostridioides difficile ERR2221225, version 2.01: 168 reactions and 191 genes (part 1 of 2).

reaction | equation | compartment | EC | gene rule | PMID
2-methylbutyrate transport via proton symport | 2-methylbutyrate [extracellular space] + proton [extracellular space] <=> 2-methylbutyrate [cytosol] + proton [cytosol] | several | - | - | -
trans-4-hydroxy-L-proline transport | trans-4-hydroxy-L-proline [extracellular space] + proton [extracellular space] <=> trans-4-hydroxy-L-proline [cytosol] + proton [cytosol] | several | - | - | -
5-Aminopentanoate transport via proton symport | 5-Aminopentanoate [extracellular space] + proton [extracellular space] <=> 5-Aminopentanoate [cytosol] + proton [cytosol] | several | - | - | -
Transport of 4-Aminobutyrate  via Proton Symport, Reversible | 4-Aminobutanoate [extracellular space] + proton [extracellular space] <=> 4-Aminobutanoate [cytosol] + proton [cytosol] | several | - | - | -
Acetaldehyde Reversible Transport | Acetaldehyde [extracellular space] <=> Acetaldehyde [cytosol] | several | - | - | -
N-Acetyl-D-glucosamine transport via PEP:Pyr PTS | N-acetyl-D-glucosamine [extracellular space] + Phosphoenolpyruvate [cytosol] => N-acetyl-D-glucosamine 6-phosphate(2-) [cytosol] + Pyruvate [cytosol] | several | 2.7.1.69 | (ERR2221225.contigs.RAST.CDS.3109 or ERR2221225.contigs.RAST.CDS.3130) and (ERR2221225.contigs.RAST.CDS.3130 or ERR2221225.contigs.RAST.CDS.3109) and unknown gene and ERR2221225.contigs.RAST.CDS.1070 | -
Transport of Pyruvate Reversible via Proton Symport | proton [extracellular space] + Pyruvate [extracellular space] <=> proton [cytosol] + Pyruvate [cytosol] | several | - | - | -
acetate transporter | Acetate [extracellular space] <=> Acetate [cytosol] | several | - | - | -
adenine transport in via proton symport | Adenine [extracellular space] + proton [extracellular space] => Adenine [cytosol] + proton [cytosol] | several | - | - | -
Adenosylcobalamin transport via ABC system | Adenosylcobalamin [extracellular space] + ATP [cytosol] + Water [cytosol] => Adenosylcobalamin [cytosol] + ADP [cytosol] + proton [cytosol] + hydrogenphosphate [cytosol] | several | - | ERR2221225.contigs.RAST.CDS.3011 and ERR2221225.contigs.RAST.CDS.3010 and ERR2221225.contigs.RAST.CDS.3012 | -
L-alanyl-L-aspartate transport via ABC system | L-alanyl-L-aspartate [extracellular space] + ATP [cytosol] + Water [cytosol] => ADP [cytosol] + L-alanyl-L-aspartate [cytosol] + proton [cytosol] + hydrogenphosphate [cytosol] | several | - | (ERR2221225.contigs.RAST.CDS.3305 or ERR2221225.contigs.RAST.CDS.1440) or (ERR2221225.contigs.RAST.CDS.1443 or ERR2221225.contigs.RAST.CDS.3309) or (ERR2221225.contigs.RAST.CDS.1441 or ERR2221225.contigs.RAST.CDS.3306) or (ERR2221225.contigs.RAST.CDS.1442 or ERR2221225.contigs.RAST.CDS.3307) | -
L-alanyl-L-glutamine transport via ABC system | L-alanyl-L-glutamine [extracellular space] + ATP [cytosol] + Water [cytosol] => ADP [cytosol] + L-alanyl-L-glutamine [cytosol] + proton [cytosol] + hydrogenphosphate [cytosol] | several | - | (ERR2221225.contigs.RAST.CDS.3305 or ERR2221225.contigs.RAST.CDS.1440) or (ERR2221225.contigs.RAST.CDS.1443 or ERR2221225.contigs.RAST.CDS.3309) or (ERR2221225.contigs.RAST.CDS.1441 or ERR2221225.contigs.RAST.CDS.3306) or (ERR2221225.contigs.RAST.CDS.3307 or ERR2221225.contigs.RAST.CDS.1442) | -
L-alanyl-L-glutamate transport via ABC system | L-alanyl-L-glutamate [extracellular space] + ATP [cytosol] + Water [cytosol] => ADP [cytosol] + L-alanyl-L-glutamate [cytosol] + proton [cytosol] + hydrogenphosphate [cytosol] | several | - | (ERR2221225.contigs.RAST.CDS.3305 or ERR2221225.contigs.RAST.CDS.1440) or (ERR2221225.contigs.RAST.CDS.3309 or ERR2221225.contigs.RAST.CDS.1443) or (ERR2221225.contigs.RAST.CDS.3306 or ERR2221225.contigs.RAST.CDS.1441) or (ERR2221225.contigs.RAST.CDS.1442 or ERR2221225.contigs.RAST.CDS.3307) | -
L-alanylglycine transport via ABC system | L-alanylglycine [extracellular space] + ATP [cytosol] + Water [cytosol] => ADP [cytosol] + L-alanylglycine [cytosol] + proton [cytosol] + hydrogenphosphate [cytosol] | several | - | (ERR2221225.contigs.RAST.CDS.1440 or ERR2221225.contigs.RAST.CDS.3305) or (ERR2221225.contigs.RAST.CDS.3309 or ERR2221225.contigs.RAST.CDS.1443) or (ERR2221225.contigs.RAST.CDS.1441 or ERR2221225.contigs.RAST.CDS.3306) or (ERR2221225.contigs.RAST.CDS.1442 or ERR2221225.contigs.RAST.CDS.3307) | -
L-alanyl-L-histidine transport via ABC system | L-alanyl-L-histidine [extracellular space] + ATP [cytosol] + Water [cytosol] => ADP [cytosol] + L-alanyl-L-histidine [cytosol] + proton [cytosol] + hydrogenphosphate [cytosol] | several | - | (ERR2221225.contigs.RAST.CDS.3305 or ERR2221225.contigs.RAST.CDS.1440) or (ERR2221225.contigs.RAST.CDS.1443 or ERR2221225.contigs.RAST.CDS.3309) or (ERR2221225.contigs.RAST.CDS.3306 or ERR2221225.contigs.RAST.CDS.1441) or (ERR2221225.contigs.RAST.CDS.1442 or ERR2221225.contigs.RAST.CDS.3307) | -
L-alanyl-L-leucine transport via ABC system | L-alanyl-L-leucine [extracellular space] + ATP [cytosol] + Water [cytosol] => ADP [cytosol] + L-alanyl-L-leucine [cytosol] + proton [cytosol] + hydrogenphosphate [cytosol] | several | - | (ERR2221225.contigs.RAST.CDS.1440 or ERR2221225.contigs.RAST.CDS.3305) or (ERR2221225.contigs.RAST.CDS.3309 or ERR2221225.contigs.RAST.CDS.1443) or (ERR2221225.contigs.RAST.CDS.1441 or ERR2221225.contigs.RAST.CDS.3306) or (ERR2221225.contigs.RAST.CDS.1442 or ERR2221225.contigs.RAST.CDS.3307) | -
L-alanyl-L-threonine transport via ABC system | L-alanyl-L-threonine [extracellular space] + ATP [cytosol] + Water [cytosol] => ADP [cytosol] + L-alanyl-L-threonine [cytosol] + proton [cytosol] + hydrogenphosphate [cytosol] | several | - | (ERR2221225.contigs.RAST.CDS.3305 or ERR2221225.contigs.RAST.CDS.1440) or (ERR2221225.contigs.RAST.CDS.1443 or ERR2221225.contigs.RAST.CDS.3309) or (ERR2221225.contigs.RAST.CDS.1441 or ERR2221225.contigs.RAST.CDS.3306) or (ERR2221225.contigs.RAST.CDS.1442 or ERR2221225.contigs.RAST.CDS.3307) | -
L-alanine transport in via proton symport | L-alanine [extracellular space] + proton [extracellular space] => L-alanine [cytosol] + proton [cytosol] | several | - | ERR2221225.contigs.RAST.CDS.2426 | -
Alanine-Sodium symporter | L-alanine [extracellular space] + Sodium [extracellular space] <=> L-alanine [cytosol] + Sodium [cytosol] | several | - | ERR2221225.contigs.RAST.CDS.1848 | -
Allatoin transport in via proton symport | Allantoin [extracellular space] + proton [extracellular space] <=> Allantoin [cytosol] + proton [cytosol] | several | - | ERR2221225.contigs.RAST.CDS.2447 | -
arbutin transport via PEP:Pyr PTS | Arbutin [extracellular space] + Phosphoenolpyruvate [cytosol] => Arbutin 6-phosphate [cytosol] + Pyruvate [cytosol] | several | - | ERR2221225.contigs.RAST.CDS.1070 and (ERR2221225.contigs.RAST.CDS.457 or ERR2221225.contigs.RAST.CDS.733 or ERR2221225.contigs.RAST.CDS.1480 or ERR2221225.contigs.RAST.CDS.3145 or ERR2221225.contigs.RAST.CDS.3126) and (ERR2221225.contigs.RAST.CDS.3145 or ERR2221225.contigs.RAST.CDS.1480 or ERR2221225.contigs.RAST.CDS.3126 or ERR2221225.contigs.RAST.CDS.733 or ERR2221225.contigs.RAST.CDS.457) and unknown gene and (ERR2221225.contigs.RAST.CDS.733 or ERR2221225.contigs.RAST.CDS.457 or ERR2221225.contigs.RAST.CDS.3126 or ERR2221225.contigs.RAST.CDS.3145 or ERR2221225.contigs.RAST.CDS.1480) | -
L-arabinose transport via ABC system | L-arabinose [extracellular space] + ATP [cytosol] + Water [cytosol] => ADP [cytosol] + L-arabinose [cytosol] + proton [cytosol] + hydrogenphosphate [cytosol] | several | 3.6.3.17 | ERR2221225.contigs.RAST.CDS.1885 or ERR2221225.contigs.RAST.CDS.2170 | -
L-asparagine reversible transport via proton symport | L-asparagine [extracellular space] + proton [extracellular space] <=> L-asparagine [cytosol] + proton [cytosol] | several | - | - | -
arsenite transport via diffusion | arsenite [extracellular space] <=> arsenite [cytosol] | several | - | ERR2221225.contigs.RAST.CDS.2425 | -
Arsenate transport via permease | arsenate [extracellular space] <=> arsenate [cytosol] | several | - | ERR2221225.contigs.RAST.CDS.2425 | -
L-aspartate reversible transport via proton symport | L-aspartate [extracellular space] + proton [extracellular space] <=> L-aspartate [cytosol] + proton [cytosol] | several | - | - | -
Transport of (R)-3-hydroxybutanoate [extraorganism-cytosol](passive) | (R)-3-hydroxybutyrate [extracellular space] <=> (R)-3-hydroxybutyrate [cytosol] | several | - | ERR2221225.contigs.RAST.CDS.1495 or ERR2221225.contigs.RAST.CDS.3315 | -
Biotin transport via ABC system | ATP [cytosol] + Biotin [extracellular space] + Water [cytosol] => ADP [cytosol] + Biotin [cytosol] + proton [cytosol] + hydrogenphosphate [cytosol] | several | - | ERR2221225.contigs.RAST.CDS.2984 | -
butanesulfonate transport via ABC system | ATP [cytosol] + butanesulfonate [extracellular space] + Water [cytosol] => ADP [cytosol] + butanesulfonate [cytosol] + proton [cytosol] + hydrogenphosphate [cytosol] | several | - | (ERR2221225.contigs.RAST.CDS.1786 or ERR2221225.contigs.RAST.CDS.3002 or ERR2221225.contigs.RAST.CDS.182) and (ERR2221225.contigs.RAST.CDS.183 or ERR2221225.contigs.RAST.CDS.863 or ERR2221225.contigs.RAST.CDS.3003) and (ERR2221225.contigs.RAST.CDS.184 or ERR2221225.contigs.RAST.CDS.3004) | -
Butyrate Transport via Proton Symport, Reversible | Butyrate [extracellular space] + proton [extracellular space] <=> Butyrate [cytosol] + proton [cytosol] | several | - | - | -
Calcium transport via proton antiport, irreversible | calcium(2+) [extracellular space] + proton [cytosol] => calcium(2+) [cytosol] + proton [extracellular space] | several | - | - | -
Cob(1)alamin transport via ABC system | ATP [cytosol] + Cob(I)alamin [extracellular space] + Water [cytosol] => ADP [cytosol] + Cob(I)alamin [cytosol] + proton [cytosol] + hydrogenphosphate [cytosol] | several | 3.6.3.33 | ERR2221225.contigs.RAST.CDS.3010 and ERR2221225.contigs.RAST.CDS.3012 and ERR2221225.contigs.RAST.CDS.3011 and unknown gene | -
Cob(II)alamin transport via ABC system | ATP [cytosol] + Cob(II)alamin [extracellular space] + Water [cytosol] => ADP [cytosol] + Cob(II)alamin [cytosol] + proton [cytosol] + hydrogenphosphate [cytosol] | several | - | ERR2221225.contigs.RAST.CDS.3011 and ERR2221225.contigs.RAST.CDS.3012 and ERR2221225.contigs.RAST.CDS.3010 | -
cadmium transport out via ABC system | ATP [cytosol] + Cadmium [cytosol] + Water [cytosol] => ADP [cytosol] + Cadmium [extracellular space] + proton [cytosol] + hydrogenphosphate [cytosol] | several | 3.6.3.3, 3.6.3.46 | ERR2221225.contigs.RAST.CDS.2889 or ERR2221225.contigs.RAST.CDS.327 or ERR2221225.contigs.RAST.CDS.633 | -
cellobiose transport via PEPPyr PTS | cellobiose [extracellular space] + Phosphoenolpyruvate [cytosol] => 6-Phospho-beta-D-glucosyl-(1,4)-D-glucose [cytosol] + Pyruvate [cytosol] | several | - | ((ERR2221225.contigs.RAST.CDS.1435 or ERR2221225.contigs.RAST.CDS.3100 or ERR2221225.contigs.RAST.CDS.1335 or ERR2221225.contigs.RAST.CDS.2144 or ERR2221225.contigs.RAST.CDS.2954) and (ERR2221225.contigs.RAST.CDS.3101 or ERR2221225.contigs.RAST.CDS.3061 or ERR2221225.contigs.RAST.CDS.1338 or ERR2221225.contigs.RAST.CDS.2957 or ERR2221225.contigs.RAST.CDS.926 or ERR2221225.contigs.RAST.CDS.1436 or ERR2221225.contigs.RAST.CDS.1333 or ERR2221225.contigs.RAST.CDS.2142)) or (ERR2221225.contigs.RAST.CDS.3102 or ERR2221225.contigs.RAST.CDS.2958 or ERR2221225.contigs.RAST.CDS.927 or ERR2221225.contigs.RAST.CDS.1336 or ERR2221225.contigs.RAST.CDS.2853 or ERR2221225.contigs.RAST.CDS.2143) | -
L-cysteinylglycine transport via ABC system | ATP [cytosol] + L-cysteinylglycine [extracellular space] + Water [cytosol] => ADP [cytosol] + L-cysteinylglycine [cytosol] + proton [cytosol] + hydrogenphosphate [cytosol] | several | - | (ERR2221225.contigs.RAST.CDS.3305 or ERR2221225.contigs.RAST.CDS.1440) or (ERR2221225.contigs.RAST.CDS.1443 or ERR2221225.contigs.RAST.CDS.3309) or (ERR2221225.contigs.RAST.CDS.3306 or ERR2221225.contigs.RAST.CDS.1441) or (ERR2221225.contigs.RAST.CDS.3307 or ERR2221225.contigs.RAST.CDS.1442) | -
methanethiol diffusion | Methanethiol [cytosol] <=> Methanethiol [extracellular space] | several | - | - | -
choline transport via ABC system | ATP [cytosol] + Choline [extracellular space] + Water [cytosol] => ADP [cytosol] + Choline [cytosol] + proton [cytosol] + hydrogenphosphate [cytosol] | several | - | unknown genes and ERR2221225.contigs.RAST.CDS.839 and unknown gene | -
Choline ABC transport | ATP [cytosol] + Choline sulfate [extracellular space] + Water [cytosol] => ADP [cytosol] + Choline sulfate [cytosol] + proton [cytosol] + hydrogenphosphate [cytosol] | several | - | ERR2221225.contigs.RAST.CDS.839 and unknown genes | -
CO2 Transporter via Diffusion | Carbon dioxide [extracellular space] <=> Carbon dioxide [cytosol] | several | - | - | -
cobalt transport in/out via permease (no H+) | Co2+ [cytosol] <=> Co2+ [extracellular space] | several | - | ERR2221225.contigs.RAST.CDS.2571 | -
L-carnitine transport via ABC system | ATP [cytosol] + L-Carnitine [extracellular space] + Water [cytosol] => ADP [cytosol] + L-Carnitine [cytosol] + proton [cytosol] + hydrogenphosphate [cytosol] | several | - | ERR2221225.contigs.RAST.CDS.839 and unknown genes | -
chromate transport out via proton antiport | chromate [cytosol] + proton [extracellular space] <=> chromate [extracellular space] + proton [cytosol] | several | - | ERR2221225.contigs.RAST.CDS.2253 or ERR2221225.contigs.RAST.CDS.2254 | -
cytosine transport in via proton symport | cytosine [extracellular space] + proton [extracellular space] => cytosine [cytosol] + proton [cytosol] | several | - | (ERR2221225.contigs.RAST.CDS.1087 and unknown gene) or ERR2221225.contigs.RAST.CDS.2447 | -
L-cysteine reversible transport via proton symport | L-cysteine [extracellular space] + proton [extracellular space] <=> L-cysteine [cytosol] + proton [cytosol] | several | - | - | -
D-Alanine Transport via Proton Symport | D-alanine [extracellular space] + proton [extracellular space] <=> D-alanine [cytosol] + proton [cytosol] | several | - | ERR2221225.contigs.RAST.CDS.2426 | -
M-diaminopimelic acid ABC transport | meso-2,6-Diaminoheptanedioate [extracellular space] + ATP [cytosol] + Water [cytosol] => meso-2,6-Diaminoheptanedioate [cytosol] + ADP [cytosol] + proton [cytosol] + hydrogenphosphate [cytosol] | several | - | - | -
2-dehydro-3-deoxy-D-gluconate transport via proton symport, reversible | 2-Dehydro-3-deoxy-D-gluconate [extracellular space] + proton [extracellular space] <=> 2-Dehydro-3-deoxy-D-gluconate [cytosol] + proton [cytosol] | several | - | ERR2221225.contigs.RAST.CDS.3017 or ERR2221225.contigs.RAST.CDS.2944 | -
Deoxyribose transport via ABC system | ATP [cytosol] + 2-deoxy-D-ribose [extracellular space] + Water [cytosol] => ADP [cytosol] + 2-deoxy-D-ribose [cytosol] + proton [cytosol] + hydrogenphosphate [cytosol] | several | - | (ERR2221225.contigs.RAST.CDS.2838 or ERR2221225.contigs.RAST.CDS.1965) and (ERR2221225.contigs.RAST.CDS.1964 or ERR2221225.contigs.RAST.CDS.2836) and (ERR2221225.contigs.RAST.CDS.2837 or ERR2221225.contigs.RAST.CDS.1963) and unknown gene | -
D-Lactate Transport via Proton Symport | proton [extracellular space] + D-lactate [extracellular space] <=> proton [cytosol] + D-lactate [cytosol] | several | - | - | -
Ethanolamine transport in via proton symport | Ethanolamine [extracellular space] + proton [extracellular space] => Ethanolamine [cytosol] + proton [cytosol] | several | - | ERR2221225.contigs.RAST.CDS.2618 | -
ethanesulfonate transport via ABC system | ATP [cytosol] + ethanesulfonate [extracellular space] + Water [cytosol] => ADP [cytosol] + ethanesulfonate [cytosol] + proton [cytosol] + hydrogenphosphate [cytosol] | several | - | (ERR2221225.contigs.RAST.CDS.3003 or ERR2221225.contigs.RAST.CDS.183 or ERR2221225.contigs.RAST.CDS.863) and (ERR2221225.contigs.RAST.CDS.182 or ERR2221225.contigs.RAST.CDS.3002 or ERR2221225.contigs.RAST.CDS.1786) and (ERR2221225.contigs.RAST.CDS.3004 or ERR2221225.contigs.RAST.CDS.184) | -
ethanol reversible transport via proton symport | Ethanol [extracellular space] + proton [extracellular space] <=> Ethanol [cytosol] + proton [cytosol] | several | - | - | -
iron (II) transport via ABC system | ATP [cytosol] + Fe2+ [extracellular space] + Water [cytosol] => ADP [cytosol] + Fe2+ [cytosol] + proton [cytosol] + hydrogenphosphate [cytosol] | several | - | ERR2221225.contigs.RAST.CDS.67 or ERR2221225.contigs.RAST.CDS.2282 or ERR2221225.contigs.RAST.CDS.187 | -
iron (III) transport via ABC system | ATP [cytosol] + Fe3+ [extracellular space] + Water [cytosol] => ADP [cytosol] + Fe3+ [cytosol] + proton [cytosol] + hydrogenphosphate [cytosol] | several | 3.6.3.30 | - | -
Ferrichrome transport via ABC module | ATP [cytosol] + Ferrichrome [extracellular space] + Water [cytosol] => ADP [cytosol] + Ferrichrome [cytosol] + proton [cytosol] + hydrogenphosphate [cytosol] | several | - | ERR2221225.contigs.RAST.CDS.2901 and ERR2221225.contigs.RAST.CDS.2902 and (ERR2221225.contigs.RAST.CDS.2900 or ERR2221225.contigs.RAST.CDS.2899) | -
Folate Transport via Proton Symport | Folate [extracellular space] + proton [extracellular space] <=> Folate [cytosol] + proton [cytosol] | several | - | - | -
formate transport in via proton symport | Formate [extracellular space] + proton [extracellular space] <=> Formate [cytosol] + proton [cytosol] | several | - | ERR2221225.contigs.RAST.CDS.2184 or ERR2221225.contigs.RAST.CDS.3420 | -
D-fructose transport via PEP:Pyr PTS | D-Fructose [extracellular space] + Phosphoenolpyruvate [cytosol] => D-Fructose 1-phosphate [cytosol] + Pyruvate [cytosol] | several | - | (ERR2221225.contigs.RAST.CDS.2065 or ERR2221225.contigs.RAST.CDS.3383 or ERR2221225.contigs.RAST.CDS.448 or ERR2221225.contigs.RAST.CDS.3196) and unknown gene and (ERR2221225.contigs.RAST.CDS.2064 or ERR2221225.contigs.RAST.CDS.3196 or ERR2221225.contigs.RAST.CDS.3383 or ERR2221225.contigs.RAST.CDS.3027 or ERR2221225.contigs.RAST.CDS.448) and ERR2221225.contigs.RAST.CDS.1070 and (ERR2221225.contigs.RAST.CDS.1918 or ERR2221225.contigs.RAST.CDS.3196 or ERR2221225.contigs.RAST.CDS.3028 or ERR2221225.contigs.RAST.CDS.2066 or ERR2221225.contigs.RAST.CDS.3383 or ERR2221225.contigs.RAST.CDS.448) | -
Galactitol transport via PEP:Pyr PTS | galactitol [extracellular space] + Phosphoenolpyruvate [cytosol] => Galactitol 1-phosphate [cytosol] + Pyruvate [cytosol] | several | - | (ERR2221225.contigs.RAST.CDS.1407 or ERR2221225.contigs.RAST.CDS.3372 or ERR2221225.contigs.RAST.CDS.1744) and unknown gene and (ERR2221225.contigs.RAST.CDS.3371 or ERR2221225.contigs.RAST.CDS.1406 or ERR2221225.contigs.RAST.CDS.1235 or ERR2221225.contigs.RAST.CDS.1745) and ERR2221225.contigs.RAST.CDS.1070 and (ERR2221225.contigs.RAST.CDS.3370 or ERR2221225.contigs.RAST.CDS.1746 or ERR2221225.contigs.RAST.CDS.1405) | -
D-glucosamine transport via PEP:Pyr PTS | D-Glucosamine [extracellular space] + Phosphoenolpyruvate [cytosol] => D-Glucosamine 6-phosphate [cytosol] + Pyruvate [cytosol] | several | - | ERR2221225.contigs.RAST.CDS.1070 and unknown gene | -
Glycoaldehydye reversible transport | glycolaldehyde [extracellular space] <=> glycolaldehyde [cytosol] | several | - | - | -
D-glucose transport via ABC system | ATP [cytosol] + D-glucose [extracellular space] + Water [cytosol] => ADP [cytosol] + D-glucose [cytosol] + proton [cytosol] + hydrogenphosphate [cytosol] | several | 3.6.3.17 | ERR2221225.contigs.RAST.CDS.2170 or ERR2221225.contigs.RAST.CDS.1885 | -
D-glucose transport via PEP:Pyr PTS | D-glucose [extracellular space] + Phosphoenolpyruvate [cytosol] => D-Glucose 6-phosphate [cytosol] + Pyruvate [cytosol] | several | - | (ERR2221225.contigs.RAST.CDS.3301 and ERR2221225.contigs.RAST.CDS.3301 and (ERR2221225.contigs.RAST.CDS.3040 or ERR2221225.contigs.RAST.CDS.3301 or ERR2221225.contigs.RAST.CDS.3132 or ERR2221225.contigs.RAST.CDS.3071 or ERR2221225.contigs.RAST.CDS.1942)) or (ERR2221225.contigs.RAST.CDS.1070 and (ERR2221225.contigs.RAST.CDS.1942 or ERR2221225.contigs.RAST.CDS.3040 or ERR2221225.contigs.RAST.CDS.3301 or ERR2221225.contigs.RAST.CDS.3132 or ERR2221225.contigs.RAST.CDS.3071) and ERR2221225.contigs.RAST.CDS.3301 and ERR2221225.contigs.RAST.CDS.3301 and unknown gene) or ((ERR2221225.contigs.RAST.CDS.3043 or ERR2221225.contigs.RAST.CDS.1940) and (ERR2221225.contigs.RAST.CDS.1940 or ERR2221225.contigs.RAST.CDS.3043)) | -
L-glutamate transport via proton symport, reversible | L-glutamate [extracellular space] + proton [extracellular space] <=> L-glutamate [cytosol] + proton [cytosol] | several | - | ERR2221225.contigs.RAST.CDS.3329 | -
Glycyl-L-asparagine transport via ABC system | ATP [cytosol] + Glycyl-L-asparagine [extracellular space] + Water [cytosol] => ADP [cytosol] + Glycyl-L-asparagine [cytosol] + proton [cytosol] + hydrogenphosphate [cytosol] | several | - | (ERR2221225.contigs.RAST.CDS.1440 or ERR2221225.contigs.RAST.CDS.3305) or (ERR2221225.contigs.RAST.CDS.1443 or ERR2221225.contigs.RAST.CDS.3309) or (ERR2221225.contigs.RAST.CDS.3306 or ERR2221225.contigs.RAST.CDS.1441) or (ERR2221225.contigs.RAST.CDS.3307 or ERR2221225.contigs.RAST.CDS.1442) | -
Glycyl-L-aspartate transport via ABC system | ATP [cytosol] + Glycyl-L-aspartate [extracellular space] + Water [cytosol] => ADP [cytosol] + Glycyl-L-aspartate [cytosol] + proton [cytosol] + hydrogenphosphate [cytosol] | several | - | (ERR2221225.contigs.RAST.CDS.1440 or ERR2221225.contigs.RAST.CDS.3305) or (ERR2221225.contigs.RAST.CDS.3309 or ERR2221225.contigs.RAST.CDS.1443) or (ERR2221225.contigs.RAST.CDS.1441 or ERR2221225.contigs.RAST.CDS.3306) or (ERR2221225.contigs.RAST.CDS.3307 or ERR2221225.contigs.RAST.CDS.1442) | -
Glycine betaine transport via ABC system | ATP [cytosol] + glycine betaine [extracellular space] + Water [cytosol] => ADP [cytosol] + glycine betaine [cytosol] + proton [cytosol] + hydrogenphosphate [cytosol] | several | - | ERR2221225.contigs.RAST.CDS.2347 or ERR2221225.contigs.RAST.CDS.840 | -
Glycine betaine transport via proton symport, reversible | glycine betaine [extracellular space] + proton [extracellular space] <=> glycine betaine [cytosol] + proton [cytosol] | several | - | - | -
sn-Glycerol 3-phosphate transport via ABC system | ATP [cytosol] + Glycerol 3-phosphate [extracellular space] + Water [cytosol] => ADP [cytosol] + Glycerol 3-phosphate [cytosol] + proton [cytosol] + hydrogenphosphate [cytosol] | several | 3.6.3.20 | (ERR2221225.contigs.RAST.CDS.2173 or ERR2221225.contigs.RAST.CDS.1549) or ERR2221225.contigs.RAST.CDS.2172 | -
Gly-Cys ABC transporter | ATP [cytosol] + Gly-Cys [extracellular space] + Water [cytosol] => ADP [cytosol] + Gly-Cys [cytosol] + proton [cytosol] + hydrogenphosphate [cytosol] | several | - | (ERR2221225.contigs.RAST.CDS.1440 or ERR2221225.contigs.RAST.CDS.3305) or (ERR2221225.contigs.RAST.CDS.1443 or ERR2221225.contigs.RAST.CDS.3309) or (ERR2221225.contigs.RAST.CDS.1441 or ERR2221225.contigs.RAST.CDS.3306) or (ERR2221225.contigs.RAST.CDS.3307 or ERR2221225.contigs.RAST.CDS.1442) | -
Glycyl-L-glutamine transport via ABC system | ATP [cytosol] + Glycyl-L-glutamine [extracellular space] + Water [cytosol] => ADP [cytosol] + Glycyl-L-glutamine [cytosol] + proton [cytosol] + hydrogenphosphate [cytosol] | several | - | (ERR2221225.contigs.RAST.CDS.1440 or ERR2221225.contigs.RAST.CDS.3305) or (ERR2221225.contigs.RAST.CDS.3309 or ERR2221225.contigs.RAST.CDS.1443) or (ERR2221225.contigs.RAST.CDS.1441 or ERR2221225.contigs.RAST.CDS.3306) or (ERR2221225.contigs.RAST.CDS.3307 or ERR2221225.contigs.RAST.CDS.1442) | -
Glycyl-L-glutamate transport via ABC system | ATP [cytosol] + Glycyl-L-glutamate [extracellular space] + Water [cytosol] => ADP [cytosol] + Glycyl-L-glutamate [cytosol] + proton [cytosol] + hydrogenphosphate [cytosol] | several | - | (ERR2221225.contigs.RAST.CDS.1440 or ERR2221225.contigs.RAST.CDS.3305) or (ERR2221225.contigs.RAST.CDS.1443 or ERR2221225.contigs.RAST.CDS.3309) or (ERR2221225.contigs.RAST.CDS.1441 or ERR2221225.contigs.RAST.CDS.3306) or (ERR2221225.contigs.RAST.CDS.3307 or ERR2221225.contigs.RAST.CDS.1442) | -
Transport of Glycylleucine by the Apical Pept1 Amino Acid Transporters | Glycylleucine [extracellular space] + proton [extracellular space] => Glycylleucine [cytosol] + proton [cytosol] | several | - | (ERR2221225.contigs.RAST.CDS.3305 or ERR2221225.contigs.RAST.CDS.1440) or (ERR2221225.contigs.RAST.CDS.1443 or ERR2221225.contigs.RAST.CDS.3309) or (ERR2221225.contigs.RAST.CDS.3306 or ERR2221225.contigs.RAST.CDS.1441) or (ERR2221225.contigs.RAST.CDS.3307 or ERR2221225.contigs.RAST.CDS.1442) | -
Glycyl-L-methionine transport via ABC system | ATP [cytosol] + Glycyl-L-methionine [extracellular space] + Water [cytosol] => ADP [cytosol] + Glycyl-L-methionine [cytosol] + proton [cytosol] + hydrogenphosphate [cytosol] | several | - | (ERR2221225.contigs.RAST.CDS.1440 or ERR2221225.contigs.RAST.CDS.3305) or (ERR2221225.contigs.RAST.CDS.1443 or ERR2221225.contigs.RAST.CDS.3309) or (ERR2221225.contigs.RAST.CDS.1441 or ERR2221225.contigs.RAST.CDS.3306) or (ERR2221225.contigs.RAST.CDS.3307 or ERR2221225.contigs.RAST.CDS.1442) | -
Glycyl-L-phenylalanine transport via ABC system | ATP [cytosol] + Glycylphenylalanine [extracellular space] + Water [cytosol] => ADP [cytosol] + Glycylphenylalanine [cytosol] + proton [cytosol] + hydrogenphosphate [cytosol] | several | - | (ERR2221225.contigs.RAST.CDS.3305 or ERR2221225.contigs.RAST.CDS.1440) or (ERR2221225.contigs.RAST.CDS.1443 or ERR2221225.contigs.RAST.CDS.3309) or (ERR2221225.contigs.RAST.CDS.1441 or ERR2221225.contigs.RAST.CDS.3306) or (ERR2221225.contigs.RAST.CDS.3307 or ERR2221225.contigs.RAST.CDS.1442) | -
Glycyl-L-proline transport via ABC system | ATP [cytosol] + Glycylproline [extracellular space] + Water [cytosol] => ADP [cytosol] + Glycylproline [cytosol] + proton [cytosol] + hydrogenphosphate [cytosol] | several | - | (ERR2221225.contigs.RAST.CDS.1440 or ERR2221225.contigs.RAST.CDS.3305) or (ERR2221225.contigs.RAST.CDS.3309 or ERR2221225.contigs.RAST.CDS.1443) or (ERR2221225.contigs.RAST.CDS.1441 or ERR2221225.contigs.RAST.CDS.3306) or (ERR2221225.contigs.RAST.CDS.3307 or ERR2221225.contigs.RAST.CDS.1442) | -
Glycyl-L-tyrosine transport via ABC system | ATP [cytosol] + Glycyl-L-tyrosine [extracellular space] + Water [cytosol] => ADP [cytosol] + Glycyl-L-tyrosine [cytosol] + proton [cytosol] + hydrogenphosphate [cytosol] | several | - | (ERR2221225.contigs.RAST.CDS.3305 or ERR2221225.contigs.RAST.CDS.1440) or (ERR2221225.contigs.RAST.CDS.3309 or ERR2221225.contigs.RAST.CDS.1443) or (ERR2221225.contigs.RAST.CDS.3306 or ERR2221225.contigs.RAST.CDS.1441) or (ERR2221225.contigs.RAST.CDS.3307 or ERR2221225.contigs.RAST.CDS.1442) | -

Subsystem: Transport, extracellular